MapMan bin: Coenzyme metabolism > tetrapyrrol biosynthesis > 5-aminolevulinic acid formation > glutamate-1-semialdehyde-2,1-aminomutase
Species: Elaeis guineensis
Database: MapMan bin assignment (PLAZA 5.0)
Identifier: 7.12.1.4
Parent bin: Coenzyme metabolism > tetrapyrrol biosynthesis > 5-aminolevulinic acid formation

Genes assigned to this bin (2):
- p5.00_sc00057_p0026
- p5.00_sc00138_p0018
